Ubiquinone and other terpenoid-quinone biosynthesis - Bombus pyrosoma
KEGG pathway bpyo00130
Organism: Bombus pyrosoma (Eukaryotes > Animals > Insects > Hymenoptera)
The steps and any description are KEGG's general ones. This genome's genes are matched to them by orthology.
Class: Metabolism > Metabolism of cofactors and vitamins

Ubiquinone biosynthesis, eukaryotes, 4-hydroxybenzoate + polyprenyl-PP => ubiquinone (module M00128, complete in this genome):
1) 4-Hydroxybenzoate + all-trans-Polyprenyl diphosphate => 4-Hydroxy-3-polyprenylbenzoate. all-trans-Polyprenyl diphosphate + 4-Hydroxybenzoate <=> 4-Hydroxy-3-polyprenylbenzoate + Diphosphate (R05000, EC 2.5.1.39). Catalysed by 4-hydroxybenzoate polyprenyltransferase: Coq2 (122568731).
2) 4-Hydroxy-3-polyprenylbenzoate => 3,4-Dihydroxy-5-polyprenylbenzoate. 4-Hydroxy-3-polyprenylbenzoate + 2 Reduced [2Fe-2S] ferredoxin + Oxygen + 2 H+ <=> 3,4-Dihydroxy-5-polyprenylbenzoate + 2 Oxidized [2Fe-2S] ferredoxin + H2O (R08770, EC 1.14.15.45). Catalysed by 4-hydroxy-3-polyprenylbenzoate 5-hydroxylase / 2-methoxy-6-polyprenylphenol 4-hydroxylase: Coq6 (122567927).
3) 3,4-Dihydroxy-5-polyprenylbenzoate => 3-Methoxy-4-hydroxy-5-polyprenylbenzoate. 3,4-Dihydroxy-5-polyprenylbenzoate + S-Adenosyl-L-methionine <=> 3-Methoxy-4-hydroxy-5-polyprenylbenzoate + S-Adenosyl-L-homocysteine (R08771, EC 2.1.1.114). Catalysed by polyprenyldihydroxybenzoate methyltransferase / 3-demethylubiquinol 3-O-methyltransferase: Coq3 (122576218).
4) 3-Methoxy-4-hydroxy-5-polyprenylbenzoate => 2-Polyprenyl-6-methoxyphenol. 3-Methoxy-4-hydroxy-5-polyprenylbenzoate <=> 2-Polyprenyl-6-methoxyphenol + CO2 (R08772, EC 4.1.1.130). Catalysed by 4-hydroxy-3-methoxy-5-polyprenylbenzoate decarboxylase: 122569492.
5) 2-Polyprenyl-6-methoxyphenol => 2-Methoxy-6-all-trans-polyprenyl-1,4-benzoquinol. 2-Polyprenyl-6-methoxyphenol + 2 Reduced [2Fe-2S] ferredoxin + Oxygen + 2 H+ <=> 2-Methoxy-6-all-trans-polyprenyl-1,4-benzoquinol + 2 Oxidized [2Fe-2S] ferredoxin + H2O (R13426, EC 1.14.15.46). Catalysed by 4-hydroxy-3-polyprenylbenzoate 5-hydroxylase / 2-methoxy-6-polyprenylphenol 4-hydroxylase: Coq6.
6) 2-Methoxy-6-all-trans-polyprenyl-1,4-benzoquinol => 5-Methoxy-2-methyl-3-(all-trans-polyprenyl)benzene-1,4-diol. S-Adenosyl-L-methionine + 2-Methoxy-6-all-trans-polyprenyl-1,4-benzoquinol <=> S-Adenosyl-L-homocysteine + 5-Methoxy-2-methyl-3-(all-trans-polyprenyl)benzene-1,4-diol (R09737, EC 2.1.1.201). Catalysed by 2-methoxy-6-polyprenyl-1,4-benzoquinol methylase: Coq5 (122567971).
7) 5-Methoxy-2-methyl-3-(all-trans-polyprenyl)benzene-1,4-diol <=> 2-Polyprenyl-3-methyl-6-methoxy-1,4-benzoquinone. Reaction R13456. No gene is listed for this step.
8) 2-Polyprenyl-3-methyl-6-methoxy-1,4-benzoquinone => 2-Polyprenyl-3-methyl-5-hydroxy-6-methoxy-1,4-benzoquinone. 2-Polyprenyl-3-methyl-6-methoxy-1,4-benzoquinone + NADH + Oxygen <=> 2-Polyprenyl-3-methyl-5-hydroxy-6-methoxy-1,4-benzoquinone + NAD+ + H2O (R13408, EC 1.14.13.253). Catalysed by 3-demethoxyubiquinone 3-hydroxylase (NADH): Coq7 (122567333).
9) 2-Polyprenyl-3-methyl-5-hydroxy-6-methoxy-1,4-benzoquinone <=> Ubiquinone. 2-Polyprenyl-3-methyl-5-hydroxy-6-methoxy-1,4-benzoquinone + S-Adenosyl-L-methionine <=> Ubiquinone + S-Adenosyl-L-homocysteine (R08781, EC 2.1.1.64). Catalysed by polyprenyldihydroxybenzoate methyltransferase / 3-demethylubiquinol 3-O-methyltransferase: Coq3.

Further reactions:
  5-Methoxy-2-methyl-3-(all-trans-polyprenyl)benzene-1,4-diol => 3-Demethylubiquinol. 5-Methoxy-2-methyl-3-(all-trans-polyprenyl)benzene-1,4-diol + Reduced acceptor + Oxygen <=> 3-Demethylubiquinol + Acceptor + H2O (R12067, EC 1.14.99.60). Catalysed by 3-demethoxyubiquinol 3-hydroxylase: Coq7.
  Phylloquinol => Vitamin K1 epoxide. Gla protein + Vitamin K1 epoxide + H2O <=> Gla protein precursor + Phylloquinol + CO2 + Oxygen (R05144, EC 4.1.1.90). Catalysed by vitamin K-dependent gamma-carboxylase: GC (122573975).
  Vitamin K1 epoxide => Phylloquinone. Phylloquinone + Oxidized dithiothreitol + H2O <=> Vitamin K1 epoxide + Dithiothreitol (R03511, EC 1.17.4.4). Catalysed by vitamin-K-epoxide reductase (warfarin-sensitive): Vkor (122572804).
  Links 2-Polyprenyl-3-methyl-6-methoxy-1,4-benzoquinone and 2-Polyprenyl-3-methyl-5-hydroxy-6-methoxy-1,4-benzoquinone. 2-Polyprenyl-3-methyl-6-methoxy-1,4-benzoquinone + Reduced acceptor + Oxygen <=> 2-Polyprenyl-3-methyl-5-hydroxy-6-methoxy-1,4-benzoquinone + Acceptor + H2O (R08775, EC 1.14.13.-). Catalysed by 3-demethoxyubiquinol 3-hydroxylase: Coq7.
  Menaquinol => 2,3-Epoxymenaquinone. 2,3-Epoxymenaquinone + Gla protein + H2O <=> Menaquinol + Gla protein precursor + CO2 + Oxygen (R09991, EC 4.1.1.90). Catalysed by vitamin K-dependent gamma-carboxylase: GC.
  2,3-Epoxymenaquinone => Menaquinone. 2,3-Epoxymenaquinone + Dithiothreitol <=> Menaquinone + Oxidized dithiothreitol + H2O (R09992, EC 1.17.4.4). Catalysed by vitamin-K-epoxide reductase (warfarin-sensitive): Vkor.
  L-Tyrosine => 3-(4-Hydroxyphenyl)pyruvate. L-Tyrosine + 2-Oxoglutarate <=> 3-(4-Hydroxyphenyl)pyruvate + L-Glutamate (R00734, EC 2.6.1.5). Catalysed by tyrosine aminotransferase: Tat (122573292).
  3-(4-Hydroxyphenyl)pyruvate => Homogentisate. 3-(4-Hydroxyphenyl)pyruvate + Oxygen <=> Homogentisate + CO2 (R02521, EC 1.13.11.27). Catalysed by 4-hydroxyphenylpyruvate dioxygenase: Hpd (122566084).
  4-Coumarate => p-Coumaroyl-CoA. ATP + 4-Coumarate + CoA <=> AMP + Diphosphate + p-Coumaroyl-CoA (R01616, EC 6.2.1.12). Catalysed by 4-coumarate--CoA ligase: 122567935, 122569347, 122574424.
  2-Hexaprenyl-3-methyl-5-hydroxy-6-methoxy-1,4-benzoquinone => Ubiquinone. 2-Hexaprenyl-3-methyl-5-hydroxy-6-methoxy-1,4-benzoquinone + S-Adenosyl-L-methionine <=> Ubiquinone-6 + S-Adenosyl-L-homocysteine (R02175, EC 2.1.1.64). Catalysed by polyprenyldihydroxybenzoate methyltransferase / 3-demethylubiquinol 3-O-methyltransferase: Coq3.
  S-Adenosyl-L-methionine + 3-Demethylubiquinone-9 <=> S-Adenosyl-L-homocysteine + Ubiquinone-9 (R07235, EC 2.1.1.64). Catalysed by polyprenyldihydroxybenzoate methyltransferase / 3-demethylubiquinol 3-O-methyltransferase: Coq3.
  2-Polyprenyl-6-methoxyphenol + Oxygen <=> 2-Polyprenyl-6-methoxy-1,4-benzoquinone + H2O (R08773, EC 1.14.13.-). Catalysed by 4-hydroxy-3-polyprenylbenzoate 5-hydroxylase / 2-methoxy-6-polyprenylphenol 4-hydroxylase: Coq6.
  2-Polyprenyl-6-methoxy-1,4-benzoquinone + S-Adenosyl-L-methionine <=> 2-Polyprenyl-3-methyl-6-methoxy-1,4-benzoquinone + S-Adenosyl-L-homocysteine (R08774). Catalysed by 2-methoxy-6-polyprenyl-1,4-benzoquinol methylase: Coq5.

Modules complete in this genome:
  Ubiquinone biosynthesis, eukaryotes, 4-hydroxybenzoate + polyprenyl-PP => ubiquinone (M00128)
